One subsystem of EMBL GEMs Luteimonas tolerans UM1, a genome-scale metabolic model of Luteimonas tolerans UM1: 90 reactions and 18 genes.
The model file names no subsystems; reactions are grouped by the subsystem or pathway that their identifiers have in BiGG, VMH, KEGG or MetaCyc, so a group may be only a fragment of its pathway.

reaction | equation | compartment | EC | gene rule | PMID
1,2 diacylglycerol transport via flipping (periplasm to cytoplasm, n-C12:0) | 1,2-Diacyl-sn-glycerol (didodecanoyl, n-C12:0) [periplasm] → 1,2-Diacyl-sn-glycerol (didodecanoyl, n-C12:0) [cytosol] | several | - | - | -
1,2 diacylglycerol transport via flipping (periplasm to cytoplasm, n-C14:0) | 1,2-Diacyl-sn-glycerol (ditetradecanoyl, n-C14:0) [periplasm] → 1,2-Diacyl-sn-glycerol (ditetradecanoyl, n-C14:0) [cytosol] | several | - | - | -
1,2 diacylglycerol transport via flipping (periplasm to cytoplasm, n-C14:1) | 1,2-Diacyl-sn-glycerol (ditetradec-7-enoyl, n-C14:1) [periplasm] → 1,2-Diacyl-sn-glycerol (ditetradec-7-enoyl, n-C14:1) [cytosol] | several | - | - | -
1,2 diacylglycerol transport via flipping (periplasm to cytoplasm, n-C16:0) | 1,2-Diacyl-sn-glycerol (dihexadecanoyl, n-C16:0) [periplasm] → 1,2-Diacyl-sn-glycerol (dihexadecanoyl, n-C16:0) [cytosol] | several | - | - | -
1,2 diacylglycerol transport via flipping (periplasm to cytoplasm, n-C16:1) | 1,2-Diacyl-sn-glycerol (dihexadec-9-enoyl, n-C16:1) [periplasm] → 1,2-Diacyl-sn-glycerol (dihexadec-9-enoyl, n-C16:1) [cytosol] | several | - | - | -
1,2 diacylglycerol transport via flipping (periplasm to cytoplasm, n-C18:0) | 1,2-Diacyl-sn-glycerol (dioctadecanoyl, n-C18:0) [periplasm] → 1,2-Diacyl-sn-glycerol (dioctadecanoyl, n-C18:0) [cytosol] | several | - | - | -
1,2 diacylglycerol transport via flipping (periplasm to cytoplasm, n-C18:1) | 1,2-Diacyl-sn-glycerol (dioctadec-11-enoyl, n-C18:1) [periplasm] → 1,2-Diacyl-sn-glycerol (dioctadec-11-enoyl, n-C18:1) [cytosol] | several | - | - | -
2-Acyl-sn-glycero-3-phosphatidate (n-C16:1) transporter via facilitated diffusion (periplasm) | 2-hexadec-9-enoyl-sn-glycerol 3-phosphate [periplasm] → 2-hexadec-9-enoyl-sn-glycerol 3-phosphate [cytosol] | several | - | - | -
2-Acyl-sn-glycero-3-phosphoethanolamine (n-C12:0) transporter via facilitated diffusion (periplasm) | 2-Acyl-sn-glycero-3-phosphoethanolamine (n-C12:0) [periplasm] → 2-Acyl-sn-glycero-3-phosphoethanolamine (n-C12:0) [cytosol] | several | - | - | -
2-Acyl-sn-glycero-3-phosphoethanolamine (n-C14:0) transporter via facilitated diffusion (periplasm) | 2-Acyl-sn-glycero-3-phosphoethanolamine (n-C14:0) [periplasm] → 2-Acyl-sn-glycero-3-phosphoethanolamine (n-C14:0) [cytosol] | several | - | - | -
2-Acyl-sn-glycero-3-phosphoethanolamine (n-C14:1) transporter via facilitated diffusion (periplasm) | 2-Acyl-sn-glycero-3-phosphoethanolamine (n-C14:1) [periplasm] → 2-Acyl-sn-glycero-3-phosphoethanolamine (n-C14:1) [cytosol] | several | - | - | -
2-Acyl-sn-glycero-3-phosphoethanolamine (n-C16:0) transporter via facilitated diffusion (periplasm) | 2-Acyl-sn-glycero-3-phosphoethanolamine (n-C16:0) [periplasm] → 2-Acyl-sn-glycero-3-phosphoethanolamine (n-C16:0) [cytosol] | several | - | - | -
2-Acyl-sn-glycero-3-phosphoethanolamine (n-C18:0) transporter via facilitated diffusion (periplasm) | 2-Acyl-sn-glycero-3-phosphoethanolamine (n-C18:0) [periplasm] → 2-Acyl-sn-glycero-3-phosphoethanolamine (n-C18:0) [cytosol] | several | - | - | -
2-Acyl-sn-glycero-3-phosphoglycerol (n-C18:0) transporter via facilitated diffusion (periplasm) | 2-Acyl-sn-glycero-3-phosphoglycerol (n-C18:0) [periplasm] → 2-Acyl-sn-glycero-3-phosphoglycerol (n-C18:0) [cytosol] | several | - | - | -
2-oxobutanoate transport out via proton symport (periplasm) | 2-Oxobutanoate [cytosol] + H+ [cytosol] → H+ [periplasm] + 2-Oxobutanoate [periplasm] | several | - | - | -
4-hydroxybenzoaldehyde transport in via proton symport  (periplasm) | H+ [periplasm] + 4-Hydroxybenzaldehyde [periplasm] → H+ [cytosol] + 4-Hydroxybenzaldehyde [cytosol] | several | - | - | -
L-alanine transport in via sodium symport (periplasm) | L-Alanine [periplasm] + Sodium [periplasm] → L-Alanine [cytosol] + Sodium [cytosol] | several | - | WP_076588595.1 | -
Arginine/agmatine antiport (periplasm) | Agmatine [cytosol] + L-Arginine [periplasm] ⇌ L-Arginine [cytosol] + Agmatine [periplasm] | several | - | WP_076585102.1 | -
Arsenite transporter via sodium antiport (periplasm) | Arsenite [cytosol] + Sodium [periplasm] → Sodium [cytosol] + Arsenite [periplasm] | several | - | WP_076588604.1 | -
Aspartate transport via proton symport (2 H) (periplasm) | L-Aspartate [periplasm] + 2 H+ [periplasm] → L-Aspartate [cytosol] + 2 H+ [cytosol] | several | - | WP_076584989.1 | -
L-aspartate transport in via proton symport (periplasm) | L-Aspartate [periplasm] + H+ [periplasm] → L-Aspartate [cytosol] + H+ [cytosol] | several | - | WP_076587050.1 | -
Butanesulfonate transport via ABC system (periplasm) | ATP [cytosol] + H2O [cytosol] + Butanesulfonate [periplasm] → ADP [cytosol] + Butanesulfonate [cytosol] + H+ [cytosol] + Phosphate [cytosol] | several | - | - | -
Butyrate transport via proton symport, reversible (periplasm) | Butyrate (n-C4:0) [periplasm] + H+ [periplasm] ⇌ Butyrate (n-C4:0) [cytosol] + H+ [cytosol] | several | - | - | -
Benzaldehyde transport in via proton symport (periplasm) | H+ [periplasm] + Benzaldehyde [periplasm] → H+ [cytosol] + Benzaldehyde [cytosol] | several | - | - | -
L-Cysteinylglycine (Cys-Gly) transport via ABC system (periplasm) | ATP [cytosol] + H2O [cytosol] + Cys-Gly [periplasm] → ADP [cytosol] + Cys-Gly [cytosol] + H+ [cytosol] + Phosphate [cytosol] | several | - | - | -
CO2 transporter via diffusion (periplasm) | CO2 [periplasm] ⇌ CO2 [cytosol] | several | - | none (spontaneous) | -
L-cysteine export via facilitated transport | L-Cysteine [cytosol] → L-Cysteine [periplasm] | several | - | WP_076584538.1 | -
Ethanol reversible transport via diffusion (periplasm) | Ethanol [periplasm] ⇌ Ethanol [cytosol] | several | - | none (spontaneous) | -
Iron (II) transport via ABC system (GTP) (periplasm) | GTP [cytosol] + H2O [cytosol] + Fe2+ [periplasm] → Fe2+ [cytosol] + GDP [cytosol] + H+ [cytosol] + Phosphate [cytosol] | several | - | WP_076587421.1 | -
Iron (III) transport via ABC system (GTP) (periplasm) | GTP [cytosol] + H2O [cytosol] + Fe3+ [periplasm] → Fe3+ [cytosol] + GDP [cytosol] + H+ [cytosol] + Phosphate [cytosol] | several | - | WP_076587421.1 | -
Enterochelin transport (secretion) | Enterochelin [cytosol] + H+ [periplasm] → H+ [cytosol] + Enterochelin [periplasm] | several | - | - | -
Fumarate transport via proton symport (2 H) (periplasm) | Fumarate [periplasm] + 2 H+ [periplasm] → Fumarate [cytosol] + 2 H+ [cytosol] | several | - | WP_076584989.1 | -
D-glucuronate transport via proton symport, reversible (periplasm) | D-Glucuronate [periplasm] + H+ [periplasm] ⇌ D-Glucuronate [cytosol] + H+ [cytosol] | several | - | - | -
L-glutamate transport via proton symport, reversible (periplasm) | L-Glutamate [periplasm] + H+ [periplasm] ⇌ L-Glutamate [cytosol] + H+ [cytosol] | several | - | WP_076587050.1 | -
Glycerol-3-phosphate : phosphate antiporter (periplasm) | Phosphate [cytosol] + Glycerol 3-phosphate [periplasm] → Glycerol 3-phosphate [cytosol] + Phosphate [periplasm] | several | - | - | -
Glycerol transport via channel (periplasm) | Glycerol [cytosol] ⇌ Glycerol [periplasm] | several | - | none (spontaneous) | -
Glycine transport in via sodium symport (periplasm) | Glycine [periplasm] + Sodium [periplasm] → Glycine [cytosol] + Sodium [cytosol] | several | - | WP_076588595.1 | -
Glutathione export via ABC system (cytoplasm to periplasm) | ATP [cytosol] + Reduced glutathione [cytosol] + H2O [cytosol] → ADP [cytosol] + H+ [cytosol] + Phosphate [cytosol] + Reduced glutathione [periplasm] | several | - | - | -
Bicarbonate transport (Na/HCO3 cotransport periplasme) | Sodium [periplasm] + Bicarbonate [periplasm] → Bicarbonate [cytosol] + Sodium [cytosol] | several | - | WP_076584479.1 | -
H2O transport via diffusion (periplasm) | H2O [periplasm] ⇌ H2O [cytosol] | several | - | none (spontaneous) | -
Hydrogen transport diffusion (periplasm) | H2 [periplasm] ⇌ H2 [cytosol] | several | - | none (spontaneous) | -
Hexanoate transport via proton symport, reversible (periplasm) | H+ [periplasm] + Hexanoate (n-C6:0) [periplasm] ⇌ H+ [cytosol] + Hexanoate (n-C6:0) [cytosol] | several | - | - | -
L-isoleucine reversible transport via proton symport (periplasm) | H+ [periplasm] + L-Isoleucine [periplasm] ⇌ H+ [cytosol] + L-Isoleucine [cytosol] | several | - | - | -
Indole transport via proton symport, irreversible (periplasm) | H+ [cytosol] + Indole [cytosol] → H+ [periplasm] + Indole [periplasm] | several | - | WP_076585693.1 or (WP_076585691.1 and WP_076585693.1) or (WP_076585691.1 and WP_076585693.1 and WP_076587140.1) | -
Na+/myo-inositol symporter (periplasm) | Myo-Inositol [periplasm] + Sodium [periplasm] → Myo-Inositol [cytosol] + Sodium [cytosol] | several | - | WP_076587612.1 | -
KDO(2)-lipid IV A transport via ABC system (periplasm) | ATP [cytosol] + H2O [cytosol] + KDO(2)-lipid IV(A) [cytosol] → ADP [cytosol] + H+ [cytosol] + Phosphate [cytosol] + KDO(2)-lipid IV(A) [periplasm] | several | - | WP_076587442.1 or WP_076588273.1 | -
Malate transport via proton symport (2 H) (periplasm) | 2 H+ [periplasm] + L-Malate [periplasm] → 2 H+ [cytosol] + L-Malate [cytosol] | several | - | WP_076584989.1 | -
Methanol reversible transport via diffusion (periplasm) | Methanol [periplasm] ⇌ Methanol [cytosol] | several | - | none (spontaneous) | -
Oxalate:Formate antiporter (periplasm) | Formate [cytosol] + Oxalate [periplasm] ⇌ Oxalate [cytosol] + Formate [periplasm] | several | - | - | -
Phosphatidate transport via ABC system (n-C12:0, periplasm) | ATP [cytosol] + H2O [cytosol] + 1,2-didodecanoyl-sn-glycerol 3-phosphate [cytosol] → ADP [cytosol] + H+ [cytosol] + Phosphate [cytosol] + 1,2-didodecanoyl-sn-glycerol 3-phosphate [periplasm] | several | - | WP_076587442.1 or WP_076588273.1 | -
Phosphatidate transport via ABC system (n-C14:0, periplasm) | ATP [cytosol] + H2O [cytosol] + 1,2-ditetradecanoyl-sn-glycerol 3-phosphate [cytosol] → ADP [cytosol] + H+ [cytosol] + Phosphate [cytosol] + 1,2-ditetradecanoyl-sn-glycerol 3-phosphate [periplasm] | several | - | WP_076587442.1 or WP_076588273.1 | -
Phosphatidate transport via ABC system (n-C14:1, periplasm) | ATP [cytosol] + H2O [cytosol] + 1,2-ditetradec-7-enoyl-sn-glycerol 3-phosphate [cytosol] → ADP [cytosol] + H+ [cytosol] + Phosphate [cytosol] + 1,2-ditetradec-7-enoyl-sn-glycerol 3-phosphate [periplasm] | several | - | WP_076587442.1 or WP_076588273.1 | -
Phosphatidate transport via ABC system (n-C16:0, periplasm) | ATP [cytosol] + H2O [cytosol] + 1,2-dihexadecanoyl-sn-glycerol 3-phosphate [cytosol] → ADP [cytosol] + H+ [cytosol] + Phosphate [cytosol] + 1,2-dihexadecanoyl-sn-glycerol 3-phosphate [periplasm] | several | - | WP_076587442.1 or WP_076588273.1 | -
Phosphatidate transport via ABC system (n-C16:1, periplasm) | ATP [cytosol] + H2O [cytosol] + 1,2-dihexadec-9-enoyl-sn-glycerol 3-phosphate [cytosol] → ADP [cytosol] + H+ [cytosol] + Phosphate [cytosol] + 1,2-dihexadec-9-enoyl-sn-glycerol 3-phosphate [periplasm] | several | - | WP_076587442.1 or WP_076588273.1 | -
Phosphatidate transport via ABC system (n-C18:0, periplasm) | ATP [cytosol] + H2O [cytosol] + 1,2-dioctadecanoyl-sn-glycerol 3-phosphate [cytosol] → ADP [cytosol] + H+ [cytosol] + Phosphate [cytosol] + 1,2-dioctadecanoyl-sn-glycerol 3-phosphate [periplasm] | several | - | WP_076587442.1 or WP_076588273.1 | -
Phosphatidate transport via ABC system (n-C18:1, periplasm) | ATP [cytosol] + H2O [cytosol] + 1,2-dioctadec-11-enoyl-sn-glycerol 3-phosphate [cytosol] → ADP [cytosol] + H+ [cytosol] + Phosphate [cytosol] + 1,2-dioctadec-11-enoyl-sn-glycerol 3-phosphate [periplasm] | several | - | WP_076587442.1 or WP_076588273.1 | -
Phosphatidylethanolamine transport via ABC system (n-C12:0, periplasm) | ATP [cytosol] + H2O [cytosol] + Phosphatidylethanolamine (didodecanoyl, n-C12:0) [cytosol] → ADP [cytosol] + H+ [cytosol] + Phosphate [cytosol] + Phosphatidylethanolamine (didodecanoyl, n-C12:0) [periplasm] | several | - | WP_076587442.1 or WP_076588273.1 | -
Phosphatidylethanolamine transport via ABC system (n-C14:0, periplasm) | ATP [cytosol] + H2O [cytosol] + Phosphatidylethanolamine (ditetradecanoyl, n-C14:0) [cytosol] → ADP [cytosol] + H+ [cytosol] + Phosphate [cytosol] + Phosphatidylethanolamine (ditetradecanoyl, n-C14:0) [periplasm] | several | - | WP_076587442.1 or WP_076588273.1 | -
Phosphatidylethanolamine transport via ABC system (n-C14:1, periplasm) | ATP [cytosol] + H2O [cytosol] + Phosphatidylethanolamine (ditetradec-7-enoyl, n-C14:1) [cytosol] → ADP [cytosol] + H+ [cytosol] + Phosphate [cytosol] + Phosphatidylethanolamine (ditetradec-7-enoyl, n-C14:1) [periplasm] | several | - | WP_076587442.1 or WP_076588273.1 | -
Phosphatidylethanolamine transport via ABC system (n-C16:0, periplasm) | ATP [cytosol] + H2O [cytosol] + Phosphatidylethanolamine (dihexadecanoyl, n-C16:0) [cytosol] → ADP [cytosol] + H+ [cytosol] + Phosphate [cytosol] + Phosphatidylethanolamine (dihexadecanoyl, n-C16:0) [periplasm] | several | - | WP_076587442.1 or WP_076588273.1 | -
Phosphatidylethanolamine transport via ABC system (n-C16:1, periplasm) | ATP [cytosol] + H2O [cytosol] + Phosphatidylethanolamine (dihexadec-9enoyl, n-C16:1) [cytosol] → ADP [cytosol] + H+ [cytosol] + Phosphate [cytosol] + Phosphatidylethanolamine (dihexadec-9enoyl, n-C16:1) [periplasm] | several | - | WP_076587442.1 or WP_076588273.1 | -
Phosphatidylethanolamine transport via ABC system (n-C18:0, periplasm) | ATP [cytosol] + H2O [cytosol] + Phosphatidylethanolamine (dioctadecanoyl, n-C18:0) [cytosol] → ADP [cytosol] + H+ [cytosol] + Phosphate [cytosol] + Phosphatidylethanolamine (dioctadecanoyl, n-C18:0) [periplasm] | several | - | WP_076587442.1 or WP_076588273.1 | -
Phosphatidylethanolamine transport via ABC system (n-C18:1, periplasm) | ATP [cytosol] + H2O [cytosol] + Phosphatidylethanolamine (dioctadec-11-enoyl, n-C18:1) [cytosol] → ADP [cytosol] + H+ [cytosol] + Phosphate [cytosol] + Phosphatidylethanolamine (dioctadec-11-enoyl, n-C18:1) [periplasm] | several | - | WP_076587442.1 or WP_076588273.1 | -
Phosphatidylglycerol transport via ABC system (n-C12:0, periplasm) | ATP [cytosol] + H2O [cytosol] + Phosphatidylglycerol (didodecanoyl, n-C12:0) [cytosol] → ADP [cytosol] + H+ [cytosol] + Phosphate [cytosol] + Phosphatidylglycerol (didodecanoyl, n-C12:0) [periplasm] | several | - | WP_076587442.1 or WP_076588273.1 | -
Phosphatidylglycerol transport via ABC system (n-C14:0, periplasm) | ATP [cytosol] + H2O [cytosol] + Phosphatidylglycerol (ditetradecanoyl, n-C14:0) [cytosol] → ADP [cytosol] + H+ [cytosol] + Phosphate [cytosol] + Phosphatidylglycerol (ditetradecanoyl, n-C14:0) [periplasm] | several | - | WP_076587442.1 or WP_076588273.1 | -
Phosphatidylglycerol transport via ABC system (n-C14:1, periplasm) | ATP [cytosol] + H2O [cytosol] + Phosphatidylglycerol (ditetradec-7-enoyl, n-C14:1) [cytosol] → ADP [cytosol] + H+ [cytosol] + Phosphate [cytosol] + Phosphatidylglycerol (ditetradec-7-enoyl, n-C14:1) [periplasm] | several | - | WP_076587442.1 or WP_076588273.1 | -
Phosphatidylglycerol transport via ABC system (n-C16:0, periplasm) | ATP [cytosol] + H2O [cytosol] + Phosphatidylglycerol (dihexadecanoyl, n-C16:0) [cytosol] → ADP [cytosol] + H+ [cytosol] + Phosphate [cytosol] + Phosphatidylglycerol (dihexadecanoyl, n-C16:0) [periplasm] | several | - | WP_076587442.1 or WP_076588273.1 | -
Phosphatidylglycerol transport via ABC system (n-C16:1, periplasm) | ATP [cytosol] + H2O [cytosol] + Phosphatidylglycerol (dihexadec-9-enoyl, n-C16:1) [cytosol] → ADP [cytosol] + H+ [cytosol] + Phosphate [cytosol] + Phosphatidylglycerol (dihexadec-9-enoyl, n-C16:1) [periplasm] | several | - | WP_076587442.1 or WP_076588273.1 | -
Phosphatidylglycerol transport via ABC system (n-C18:0, periplasm) | ATP [cytosol] + H2O [cytosol] + Phosphatidylglycerol (dioctadecanoyl, n-C18:0) [cytosol] → ADP [cytosol] + H+ [cytosol] + Phosphate [cytosol] + Phosphatidylglycerol (dioctadecanoyl, n-C18:0) [periplasm] | several | - | WP_076587442.1 or WP_076588273.1 | -
Phosphatidylglycerol transport via ABC system (n-C18:1, periplasm) | ATP [cytosol] + H2O [cytosol] + Phosphatidylglycerol (dioctadec-11-enoyl, n-C18:1) [cytosol] → ADP [cytosol] + H+ [cytosol] + Phosphate [cytosol] + Phosphatidylglycerol (dioctadec-11-enoyl, n-C18:1) [periplasm] | several | - | WP_076587442.1 or WP_076588273.1 | -
Phosphatidylglycerophosphate transport via ABC system (n-C12:0, periplasm) | ATP [cytosol] + H2O [cytosol] + Phosphatidylglycerophosphate (didodecanoyl, n-C12:0) [cytosol] → ADP [cytosol] + H+ [cytosol] + Phosphate [cytosol] + Phosphatidylglycerophosphate (didodecanoyl, n-C12:0) [periplasm] | several | - | WP_076587442.1 or WP_076588273.1 | -
Phosphatidylglycerophosphate transport via ABC system (n-C14:0, periplasm) | ATP [cytosol] + H2O [cytosol] + Phosphatidylglycerophosphate (ditetradecanoyl, n-C14:0) [cytosol] → ADP [cytosol] + H+ [cytosol] + Phosphate [cytosol] + Phosphatidylglycerophosphate (ditetradecanoyl, n-C14:0) [periplasm] | several | - | WP_076587442.1 or WP_076588273.1 | -
Phosphatidylglycerophosphate transport via ABC system (n-C14:1, periplasm) | ATP [cytosol] + H2O [cytosol] + Phosphatidylglycerophosphate (ditetradec-7-enoyl, n-C14:1) [cytosol] → ADP [cytosol] + H+ [cytosol] + Phosphate [cytosol] + Phosphatidylglycerophosphate (ditetradec-7-enoyl, n-C14:1) [periplasm] | several | - | WP_076587442.1 or WP_076588273.1 | -
Phosphatidylglycerophosphate transport via ABC system (n-C16:0, periplasm) | ATP [cytosol] + H2O [cytosol] + Phosphatidylglycerophosphate (dihexadecanoyl, n-C16:0) [cytosol] → ADP [cytosol] + H+ [cytosol] + Phosphate [cytosol] + Phosphatidylglycerophosphate (dihexadecanoyl, n-C16:0) [periplasm] | several | - | WP_076587442.1 or WP_076588273.1 | -
Phosphatidylglycerophosphate transport via ABC system (n-C16:1, periplasm) | ATP [cytosol] + H2O [cytosol] + Phosphatidylglycerophosphate (dihexadec-9-enoyl, n-C16:1) [cytosol] → ADP [cytosol] + H+ [cytosol] + Phosphate [cytosol] + Phosphatidylglycerophosphate (dihexadec-9-enoyl, n-C16:1) [periplasm] | several | - | WP_076587442.1 or WP_076588273.1 | -
Phosphatidylglycerophosphate transport via ABC system (n-C18:0, periplasm) | ATP [cytosol] + H2O [cytosol] + Phosphatidylglycerophosphate (dioctadecanoyl, n-C18:0) [cytosol] → ADP [cytosol] + H+ [cytosol] + Phosphate [cytosol] + Phosphatidylglycerophosphate (dioctadecanoyl, n-C18:0) [periplasm] | several | - | WP_076587442.1 or WP_076588273.1 | -
Phosphatidylglycerophosphate transport via ABC system (n-C18:1, periplasm) | ATP [cytosol] + H2O [cytosol] + Phosphatidylglycerophosphate (dioctadec-11-enoyl, n-C18:1) [cytosol] → ADP [cytosol] + H+ [cytosol] + Phosphate [cytosol] + Phosphatidylglycerophosphate (dioctadec-11-enoyl, n-C18:1) [periplasm] | several | - | WP_076587442.1 or WP_076588273.1 | -
Inorganic diphosphatase (one proton translocation) (periplasm) | H2O [cytosol] + Diphosphate [cytosol] → 2 Phosphate [cytosol] + H+ [periplasm] | several | 3.6.1.1 | WP_076587126.1 | -
Na+/Propionate symporter (periplasm) | Sodium [periplasm] + Propionate (n-C3:0) [periplasm] → Sodium [cytosol] + Propionate (n-C3:0) [cytosol] | several | - | WP_076585048.1 | -
L-proline reversible transport via proton symport (periplasm) | H+ [periplasm] + L-Proline [periplasm] ⇌ H+ [cytosol] + L-Proline [cytosol] | several | - | - | -
Na+/Proline-L symporter (periplasm) | Sodium [periplasm] + L-Proline [periplasm] → Sodium [cytosol] + L-Proline [cytosol] | several | - | WP_076585048.1 | -
Salmochelin S4 transport via ABC system periplasm | ATP [cytosol] + H2O [cytosol] + Salmochelin-S4 [cytosol] → ADP [cytosol] + H+ [cytosol] + Phosphate [cytosol] + Salmochelin-S4 [periplasm] | several | - | - | -
D Tartrate facilitated transport periplasm | D-tartrate [periplasm] ⇌ D-tartrate [cytosol] | several | - | - | -
L-valine reversible transport via proton symport (periplasm) | H+ [periplasm] + L-Valine [periplasm] ⇌ H+ [cytosol] + L-Valine [cytosol] | several | - | - | -
Arsenate reversible transport via symport (periplasm) | H+ [periplasm] + Arsenate [periplasm] ⇌ Arsenate [cytosol] + H+ [cytosol] | several | - | WP_076584806.1 | -
Arsenate transporter via sodium antiport (periplasm) | Arsenate [cytosol] + Sodium [periplasm] → Sodium [cytosol] + Arsenate [periplasm] | several | - | WP_076588604.1 | -
D-arabinose transport via proton symport (periplasm) | H+ [periplasm] + D Arabinose [periplasm] → H+ [cytosol] + D Arabinose [cytosol] | several | - | WP_076584592.1 | -
D-arabinose transport via proton antiport (periplasm) | H+ [periplasm] + D Arabinose [cytosol] → H+ [cytosol] + D Arabinose [periplasm] | several | - | - | -
Succinate transport via proton symport (2 H) (periplasm) | 2 H+ [periplasm] + Succinate [periplasm] → 2 H+ [cytosol] + Succinate [cytosol] | several | - | WP_076584989.1 | -
Succinate transport out via proton antiport (periplasm) | Succinate [cytosol] + H+ [periplasm] → H+ [cytosol] + Succinate [periplasm] | several | - | - | -

Subsystem: Transport, Inner Membrane